N(7)-methylguanine-tRNA biosynthesis in Roseospira visakhapatnamensis

Class: tRNA modification. Proteins placed by automatic annotation (unreviewed entries).

Member: tRNA (guanine(46)-N(7))-methyltransferase (EC 2.1.1.33). Genes: trmB (GGD89_001944, A0A7W6W9Z0)
  guanosine(46) in tRNA + S-adenosyl-L-methionine = N(7)-methylguanosine(46) in tRNA + S-adenosyl-L-homocysteine [RHEA:42708]
